One subsystem of EMBL GEMs Gemmata obscuriglobus UQM 2246, a genome-scale metabolic model of Gemmata obscuriglobus UQM 2246: 3 reactions and 4 genes.
The model file names no subsystems; reactions are grouped by the subsystem or pathway that their identifiers have in BiGG, VMH, KEGG or MetaCyc, so a group may be only a fragment of its pathway.

1. Betaine-homocysteine S-methyltransferase, EC 2.1.1.5
   Glycine betaine + L-Homocysteine => L-Methionine + N,N-Dimethylglycine  (cytosol)

2. DMGDH
   Flavin adenine dinucleotide oxidized + H2O + N,N-Dimethylglycine <=> Flavin adenine dinucleotide reduced + Formaldehyde + Sarcosine  (cytosol)

3. Glycine-cleavage complex, EC 1.4.4.2
   Glycine + H+ + Lipoylprotein => CO2 + S Aminomethyldihydrolipoylprotein  (cytosol)
   Genes: WP_010042781.1 and WP_010042788.1 and WP_010042792.1 and WP_010053189.1

Genes: WP_010042781.1, WP_010042788.1, WP_010042792.1, WP_010053189.1

Subsystem: Glycine, serine and threonine metabolism